# Pseudomonas chlororaphis subsp. aurantiaca B-162

Carbohydrate-active enzymes of this genome, by CAZy family (locus or protein name [GenBank protein]).
Taxonomy ID: 86192
Lineage: cellular organisms; Bacteria; Pseudomonadati; Pseudomonadota; Gammaproteobacteria; Pseudomonadales; Pseudomonadaceae; Pseudomonas; Pseudomonas chlororaphis group; Pseudomonas chlororaphis
Glycoside Hydrolases (GH) in 37 proteins; GlycosylTransferases (GT) in 53 proteins; Polysaccharide Lyases (PL) in 2 proteins; Carbohydrate Esterases (CE) in 4 proteins; Auxiliary Activitys (AA) in 3 proteins; Carbohydrate-Binding Modules (CBM) in 10 proteins

GH3 (2): HCN09_09660 (NagZ) [QIT21986.1]; HCN09_06720 (BglX) [QIT21424.1]
GH13 (4): HCN09_13880 (TreS) [QIT22770.1]; HCN09_13875 [QIT22769.1]; HCN09_13915 [QIT22777.1]; HCN09_25720 (TreC) [QIT24978.1]
GH15 (1): HCN09_21970 [QIT24262.1]
GH17 (1): HCN09_08375 [QIT21743.1]
GH17+GT2 (1): HCN09_05725 [QIT21235.1]
GH18 (1): HCN09_16350 [QIT23239.1]
GH18+CBM12 (1): HCN09_10080 [QIT22056.1]
GH19 (2): HCN09_18365 [QIT23606.1]; HCN09_06135 [QIT21311.1]
GH23 (3): HCN09_09595 [QIT21975.1]; HCN09_22845 [QIT24423.1]; HCN09_05285 (MltF) [QIT21150.1]
GH23+CBM50+CBM50 (1): HCN09_13315 [QIT22666.1]
GH39 (1): HCN09_27485 [QIT25313.1]
GH50 (1): HCN09_06395 [QIT21360.1]
GH68 (1): HCN09_26050 [QIT25039.1]
GH73 (1): HCN09_07860 (FlgJ) [QIT21642.1]
GH77 (1): HCN09_13920 (MalQ) [QIT22778.1]
GH102 (1): HCN09_29840 [QIT25761.1]
GH103 (2): HCN09_28225 (MltB) [QIT25452.1]; HCN09_28190 [QIT25445.1]
GH186 (2): HCN09_02145 [QIT20553.1]; HCN09_05480 [QIT21187.1]
GHnc (6): HCN09_20135 [QIT23926.1]; HCN09_17610 [QIT23466.1]; HCN09_01315 [QIT20401.1]; HCN09_14570 [QIT26287.1]; HCN09_08855 (MltG) [QIT21833.1]; HCN09_28220 [QIT25451.1]
GT2 (11): HCN09_14515 [QIT22892.1]; HCN09_14750 (ArnC) [QIT22935.1]; HCN09_22965 [QIT24447.1]; HCN09_14520 [QIT22893.1]; HCN09_15555 [QIT23086.1]; HCN09_00930 (PgaC) [QIT20328.1]; HCN09_02150 (MdoH) [QIT20554.1]; HCN09_05075 [QIT21109.1]; HCN09_02450 [QIT20612.1]; HCN09_25585 [QIT24951.1]; HCN09_27465 [QIT26385.1]
GT2+GT2 (2): HCN09_07915 [QIT21653.1]; HCN09_07875 [QIT21645.1]
GT4 (14): HCN09_14530 [QIT22895.1]; HCN09_24970 [QIT24833.1]; HCN09_04680 [QIT21034.1]; HCN09_02620 [QIT20646.1]; HCN09_02645 [QIT20651.1]; HCN09_02590 [QIT20640.1]; HCN09_31865 [QIT26146.1]; HCN09_31860 [QIT26145.1]; HCN09_27495 [QIT25315.1]; HCN09_31895 [QIT26152.1]; HCN09_27490 [QIT25314.1]; HCN09_31900 [QIT26153.1]; HCN09_27480 [QIT25312.1]; HCN09_31905 [QIT26154.1]
GT4+GT4+GT2 (1): HCN09_00035 [QIT20159.1]
GT5 (1): HCN09_13930 (GlgA) [QIT22780.1]
GT9 (2): HCN09_02580 (WaaF) [QIT20638.1]; HCN09_02585 (WaaC) [QIT20639.1]
GT19 (1): HCN09_05840 (LpxB) [QIT26225.1]
GT28 (1): HCN09_26285 (MurG) [QIT25085.1]
GT30 (1): HCN09_02705 [QIT20662.1]
GT35 (1): HCN09_02030 [QIT20530.1]
GT51 (4): HCN09_02300 [QIT26202.1]; HCN09_27270 (MrcB) [QIT25272.1]; HCN09_03405 (PbpC) [QIT26211.1]; HCN09_30155 (MtgA) [QIT25822.1]
GT73 (1): HCN09_29240 [QIT26393.1]
GT83 (2): HCN09_14760 (ArnT) [QIT22937.1]; HCN09_14735 (ArnT) [QIT22933.1]
GT104 (1): HCN09_22730 (EarP) [QIT24402.1]
GT119 (2): HCN09_26290 (FtsW) [QIT25086.1]; HCN09_28230 (RodA) [QIT26390.1]
GT121 (2): HCN09_02655 [QIT20653.1]; HCN09_14525 [QIT22894.1]
GTnc (4): HCN09_16480 [QIT23265.1]; HCN09_07935 (PseG) [QIT21657.1]; HCN09_02635 [QIT20649.1]; HCN09_00045 [QIT20161.1]
PL5 (1): HCN09_05045 [QIT21105.1]
PL7 (1): HCN09_29780 [QIT25750.1]
CE4 (1): HCN09_23270 (PuuE) [QIT24507.1]
CE4+GH153 (1): HCN09_00925 (PgaB) [QIT20327.1]
CE9 (1): HCN09_05315 (NagA) [QIT21156.1]
CE11 (1): HCN09_26255 [QIT25079.1]
AA10 (2): HCN09_10075 [QIT22055.1]; HCN09_16355 [QIT23240.1]
AA10+CBM73 (1): HCN09_26800 (GbpA) [QIT25183.1]
CBM48+GH13 (3): HCN09_13905 (GlgX) [QIT22775.1]; HCN09_13925 (TreZ) [QIT22779.1]; HCN09_13885 (GlgB) [QIT22771.1]
CBM50 (4): HCN09_02840 [QIT20687.1]; HCN09_05925 [QIT21272.1]; HCN09_01610 (LysM) [QIT20457.1]; HCN09_00135 [QIT20178.1]